Inhbc
Organism: Mus musculus (translated from human by orthology)
Evidence: text mining, prediction, high-throughput screens or automatic expansion of pathway diagrams; not curated as such by hand
Identifier: P55104
Protein name: Inhibin beta C chain

Text-mined or predicted regulation:
- Transcription factors without a cited paper, each regulates transcription of Inhbc: Cebpa, Hnf4a [PAZAR, DoRothEA confidence D]